Glycine, serine and threonine metabolism in Nocardiopsis gilva YIM 90087
Subsystem of EMBL GEMs Nocardiopsis gilva YIM 90087, a genome-scale metabolic model of Nocardiopsis gilva YIM 90087. It holds 3 reactions and 4 genes.
The model file names no subsystems; reactions are grouped by the subsystem or pathway that their identifiers have in BiGG, VMH, KEGG or MetaCyc, so a group may be only a fragment of its pathway.

1. Betaine-aldehyde dehydrogenase, EC 1.2.1.8
   Betaine aldehyde + H2O + NAD+ → Glycine betaine + 2 H+ + NADH  (cytosol)
   Genes: WP_017617553.1 or WP_026126350.1

2. L-cysteine, EC 4.2.1.22
   Hydrogen sulfide + L-Serine → L-Cysteine + H2O  (cytosol)
   Genes: WP_017619815.1

3. Glycine-cleavage complex, EC 1.4.4.2
   Glycine + H+ + Lipoylprotein → CO2 + S Aminomethyldihydrolipoylprotein  (cytosol)
   Genes: WP_017616677.1